Organism: Setaria italica
Source: MapMan bin assignment (PLAZA 5.0)

Acyl-CoA:diacylglycerol acyltransferase activities (5):
Seita.1G295100, Seita.3G054300, Seita.3G112300, Seita.4G141600, Seita.4G238400

Phospholipid:diacylglycerol acyltransferase activities (1):
Seita.2G222000

MapMan bin: Lipid metabolism > glycerolipid biosynthesis > triacylglycerol
Identifier: 5.2.3
Parent bin: Lipid metabolism > glycerolipid biosynthesis
Child terms with annotated genes: Lipid metabolism > glycerolipid biosynthesis > triacylglycerol > acyl-CoA:diacylglycerol acyltransferase activities (5); Lipid metabolism > glycerolipid biosynthesis > triacylglycerol > phospholipid:diacylglycerol acyltransferase activities (1)
